Acetyl-CoA biosynthesis in Phocaeicola sartorii

Class: Metabolic intermediate biosynthesis. Proteins placed by automatic annotation (unreviewed entries).

Sub-pathway: acetyl-CoA from acetate
Step 1 of 2: acetate kinase (EC 2.7.2.1). Genes: ackA (C802_00997, R9IBV7)
  acetate + ATP = acetyl phosphate + ADP [RHEA:11352]
